Organism: Pseudoalteromonas luteoviolacea DSM 6061. Proteins placed by automatic annotation (unreviewed entries).

Sub-pathway: glutaryl-CoA from L-lysine
Step 6 of 6: dihydrolipoyllysine-residue succinyltransferase (EC 2.3.1.61). Genes: N475_22325 (A0A166VAF5)
  N(6)-[(R)-dihydrolipoyl]-L-lysyl-[protein] + succinyl-CoA = N(6)-[(R)-S(8)-succinyldihydrolipoyl]-L-lysyl-[protein] + CoA [RHEA:15213]

Pathway: L-lysine degradation via saccharopine pathway (amino-acid degradation) in Pseudoalteromonas luteoviolacea DSM 6061.
